EMBL GEMs Capnocytophaga canimorsus Cc5: Alanine and Aspartate Metabolism
Organism: Capnocytophaga canimorsus Cc5
6 reactions and 7 genes.
The model file names no subsystems; reactions are grouped by the subsystem or pathway that their identifiers have in BiGG, VMH, KEGG or MetaCyc, so a group may be only a fragment of its pathway.

- L-Alanine <=> D-Alanine in the cytosol. Alanine racemase (EC 5.1.1.1), encoded by WP_013997317.1.
- L-Asparagine + H2O => L-Aspartate + Ammonium in the periplasm. L-asparaginase (EC 3.5.1.38), encoded by WP_013997623.1 or WP_041913451.1.
- L-Asparagine + H2O => L-Aspartate + Ammonium in the cytosol. L-asparaginase (EC 3.5.1.38), encoded by WP_013996477.1 or WP_013997623.1 or WP_041913451.1.
- L-Aspartate + ATP + Ammonium => AMP + L-Asparagine + H+ + Diphosphate in the cytosol. Asparagine synthetase (EC 6.3.1.1), encoded by asnA.
- L-Aspartate => Fumarate + Ammonium in the cytosol. L-aspartase (EC 4.3.1.1), encoded by WP_013996470.1.
- 2-Oxoglutarate + L-Aspartate <=> L-Glutamate + Oxaloacetate in the cytosol. Aspartate transaminase (EC 2.6.1.1), encoded by WP_013997944.1.

Genes: WP_013997317.1, WP_013996477.1, WP_013997623.1, WP_041913451.1, asnA, WP_013996470.1, WP_013997944.1